EMBL GEMs Hyphomonas beringensis 25B14 1, a genome-scale metabolic model of Hyphomonas beringensis 25B14 1: subsystems with one or two reactions
The model file names no subsystems; reactions are grouped by the subsystem or pathway that their identifiers have in BiGG, VMH, KEGG or MetaCyc, so a group may be only a fragment of its pathway.

Benzoate degradation
1. 3-oxoadipyl-CoA thiolase, EC 2.3.1.174
   CoA + 3-Oxoadipyl-CoA → Acetyl-CoA + Succinyl-CoA  (cytosol)
   Genes: WP_034796655.1

Urea cycle and metabolism of amino groups
1. 4-Aminobutyraldehyde:NAD+ oxidoreductase, EC 1.2.1.3
   4-Aminobutanal + H2O + NADP+ → 4-Aminobutanoate + 2 H+ + NADPH  (cytosol)
   Genes: WP_034793806.1

Aminosugars metabolism
1. Phosphoacetylglucosamine mutase, EC 5.4.2.3
   N-Acetyl-D-glucosamine 6-phosphate ⇌ N-Acetyl-D-glucosamine 1-phosphate  (cytosol)

Carbohydrate Metabolism
1. Acetolactate decarboxylase, EC 4.1.1.5
   (S)-2-Acetolactate + H+ → CO2 + R Acetoin  (cytosol)

Propanoate metabolism
1. Acetyl-CoA synthase (propionate), EC 6.2.1.17
   ATP + CoA + Propionate (n-C3:0) → AMP + Propanoyl-CoA + Diphosphate  (cytosol)
   Genes: WP_034789617.1 or WP_034797645.1

Nucleotide Metabolism
1. Adenylate kinase (Inorganic triphosphate), EC 2.7.4.3
   AMP + Inorganic triphosphate ⇌ ADP + Diphosphate  (cytosol)
   Genes: WP_034797023.1
2. CTP synthase  NH3, EC 6.3.4.2
   ATP + Ammonium + UTP → ADP + CTP + 2 H+ + Phosphate  (cytosol)
   Genes: WP_034789535.1

Nucleotides
1. Adenylate kinase (d form)
   DAMP + DATP ⇌ 2 DADP  (cytosol)
   Genes: WP_034797023.1
2. Sulfate adenylyltransferase, EC 2.7.7.4
   ATP + H+ + Sulfate → Adenosine 5'-phosphosulfate + Diphosphate  (cytosol)
   Genes: WP_034790958.1 and WP_034790960.1

Coenzymes and prosthetic groups
1. 4 amino 5 hydroxymethyl 2 methylpyrimidine synthetase
   5-amino-1-(5-phospho-D-ribosyl)imidazole + H2O → 4-Amino-5-hydroxymethyl-2-methylpyrimidine + Glycolaldehyde + 0.5 O2 + Phosphate  (cytosol)
   Genes: WP_034796543.1

Purine metabolism (De novo)
1. Phosphoribosylaminoimidazole carboxylase  ATP dependent
   5-amino-1-(5-phospho-D-ribosyl)imidazole + ATP + CO2 + H2O → 5-amino-1-(5-phospho-D-ribosyl)imidazole-4-carboxylate + ADP + 2 H+ + Phosphate  (cytosol)
   Genes: WP_034793042.1 and WP_081811224.1

IMP Biosynthesis
1. Phosphoribosylaminoimidazole carboxylase, EC 4.1.1.21
   5-amino-1-(5-phospho-D-ribosyl)imidazole + CO2 ⇌ 5-amino-1-(5-phospho-D-ribosyl)imidazole-4-carboxylate + H+  (cytosol)
   Genes: WP_034793042.1 and WP_081811224.1

Stickland Reaction
1. D-alanine transaminase, EC 2.6.1.21
   2-Oxoglutarate + D-Alanine ⇌ D-Glutamate + Pyruvate  (cytosol)
   Genes: WP_034792885.1

Glycerolipid metabolism
1. Alcohol dehydrogenase  glycerol  NADP, EC 1.1.1.72
   D-Glyceraldehyde + H+ + NADPH → Glycerol + NADP+  (cytosol)
   Genes: WP_034796115.1 or WP_034796404.1
2. D-Glyceraldehyde dehydrogenase, EC 1.2.1.3
   D-Glyceraldehyde + H2O + NAD+ → (R)-Glycerate + 2 H+ + NADH  (cytosol)
   Genes: WP_034793806.1

Redox Metabolism
1. Peroxidase (multiple substrates), EC 1.11.1.7
   Hydrogen peroxide + Methanol → Formaldehyde + 2 H2O  (cytosol)
   Genes: WP_034790504.1
2. Aldehyde dehydrogenase  formaldehyde  NAD, EC 1.2.1.46
   Formaldehyde + H2O + NAD+ → Formate + 2 H+ + NADH  (cytosol)
   Genes: WP_034798103.1 or WP_034799066.1

Glycine, serine and threonine metabolism
1. Betaine-aldehyde dehydrogenase, EC 1.2.1.8
   Betaine aldehyde + H2O + NAD+ → Glycine betaine + 2 H+ + NADH  (cytosol)
   Genes: WP_034797703.1 or WP_034797816.1

Alternate Carbon and Nitrogen source, Amines and Polyamines Metabolism
1. Betaine-aldehyde dehydrogenase, EC 1.2.1.8
   Betaine aldehyde + H2O + NADP+ → Glycine betaine + 2 H+ + NADPH  (cytosol)
   Genes: WP_034797703.1 or WP_034797816.1
2. CHOLINE-SULFATASE-RXN, EC 3.1.6.6
   H2O + Choline sulfate → Choline + H+ + Sulfate  (cytosol)
   Genes: WP_081811497.1

Aromatic Compounds Degradation, Toluene Pathway
1. Catechol 2 3 dioxygenase, EC 1.13.11.2
   O2 + Catechol → 2-Hydroxymuconate semialdehyde  (cytosol)
   Genes: WP_034796790.1
2. 2 hydroxymuconic semi aldehyde, EC 3.7.1.9
   H2O + 2-Hydroxymuconate semialdehyde → Formate + 2 H+ + 2-Oxopent-4-enoate  (cytosol)
   Genes: WP_034792473.1

Cellulose Metabolism
1. Celluase
   2 H2O + Cellulose (n=6 repeating units) → 3 Cellobiose  (cytosol)

Other Amino Acid Metabolism
1. Choline dehydrogenase, EC 1.1.1.1
   Choline + NAD+ → Betaine aldehyde + H+ + NADH  (cytosol)
   Genes: WP_051601515.1
2. G glutamyltransferase, EC 2.3.2.2
   L-Alanine + Reduced glutathione → Cys-Gly + 5 L Glutamyl L alanine  (cytosol)
   Genes: WP_034796490.1 and WP_081811287.1

Riboflavin metabolism
1. GTP cyclohydrolase II
   GTP + 3 H2O → Formate + 2 H+ + Diphosphate + 2 5 Diamino 6 hydroxy 4 5 phosphoribosylamino pyrimidine  (cytosol)
   Genes: WP_034791256.1
2. Diaminohydroxyphosphoribosylaminopyrimidine deaminase
   H+ + H2O + 2 5 Diamino 6 hydroxy 4 5 phosphoribosylamino pyrimidine → 5-Amino-6-(5'-phosphoribosylamino)uracil + Ammonium  (cytosol)
   Genes: WP_034793292.1

Fatty acid synthesis
1. Fatty acid biosynthesis (n-C20:0)
   3 H+ + Malonyl-[acyl-carrier protein] + 2 NADPH + Octadecanoyl-ACP (n-C18:0ACP) → Acyl carrier protein + CO2 + H2O + 2 NADP+ + Eicosanoyl-ACP (n-C20:0)  (cytosol)

Energy Metabolism
1. Quinon:iron(III) oxidoreductase
   2 Fe3+ [extracellular space] + Ubiquinol [cytosol] → 2 Fe2+ [extracellular space] + 2 H+ [extracellular space] + Ubiquinone [cytosol]

Glucan Metabolism
1. Glucan hydrolysis by beta-1,4- and beta-1,3 glucosidase
   3 H2O + Beta-1,3/1,4-glucan (Barley, n=4, Glc beta1->3,4 Glc) → 4 D-Glucose  (cytosol)
   Genes: WP_034793014.1 or WP_081811498.1
2. Glucan hydrolysis by beta-1,4- and beta-1,3 glucosidase
   5 H2O + Beta-1,3/1,4-glucan (Barley, n=6, Glc beta1->3,4 Glc) → 6 D-Glucose  (cytosol)
   Genes: WP_034793014.1 or WP_081811498.1

Glyoxylate Metabolism
1. Glycerate kinase, EC 2.7.1.31
   ATP + (R)-Glycerate → 3-Phospho-D-glycerate + ADP + H+  (cytosol)
   Genes: WP_051601242.1

Calvin cycle/Pentose phosphate pathway
1. Glyoxalase I; Ni-dependent, EC 4.4.1.5
   (R)-S-Lactoylglutathione ⇌ Reduced glutathione + Methylglyoxal  (cytosol)
   Genes: WP_081811300.1

Glutathione metabolism
1. Glutathione peridoxase, EC 1.11.1.9
   2 Reduced glutathione + Hydrogen peroxide → Oxidized glutathione + 2 H2O  (cytosol)
   Genes: WP_034793670.1
2. 5-Oxoproline amidohydrolase (ATP-hydrolysing) (ir), EC 3.5.2.9
   ATP + 2 H2O + 5-Oxoproline → ADP + L-Glutamate + H+ + Phosphate  (cytosol)

Putative Transporters
1. 3-hydroxycinnamic acid transport via proton symport, reversible
   3-hydroxycinnamic acid [extracellular space] + H+ [extracellular space] ⇌ 3-hydroxycinnamic acid [cytosol] + H+ [cytosol]
2. 3-(3-hydroxyphenyl)propionate transport via proton symport, reversible
   3-(3-hydroxy-phenyl)propionate [extracellular space] + H+ [extracellular space] ⇌ 3-(3-hydroxy-phenyl)propionate [cytosol] + H+ [cytosol]

Terpenoid backbone biosynthesis
1. Hydroxymethylglutaryl-CoA lyase, EC 4.1.3.4
   Hydroxymethylglutaryl CoA → Acetoacetate + Acetyl-CoA  (cytosol)
   Genes: WP_034793018.1

Channel-type facilitator
1. Potassium transport out via proton antiport
   Potassium [cytosol] + H+ [extracellular space] → H+ [cytosol] + Potassium [extracellular space]
   Genes: WP_034798203.1 or WP_034798208.1 or WP_034798422.1 or WP_081811425.1

Laminarine Metabolism
1. Laminaribiase
   H2O + Laminaribiose → 2 D-Glucose  (cytosol)
   Genes: WP_081811498.1
2. Laminarinase (extracellular)
   14 H2O + Laminarin (n=30 repeat units, beta -1,3 glc) → 15 Laminaribiose  (extracellular space)
   Genes: WP_034793014.1

Inositol phosphate metabolism
1. Myo Inositol 1 phosphate synthase, EC 5.5.1.4
   D-Glucose 6-phosphate → 1D-myo-Inositol 1-phosphate  (cytosol)

1 2 Propanediol Catabolism
1. Methylmalonate-semialdehyde dehydrogenase (propanol), EC 1.2.1.87
   CoA + NAD+ + Propanal ⇌ H+ + NADH + Propanoyl-CoA  (cytosol)
   Genes: WP_034798889.1

Inositol Metabolism
1. Methylmalonate-semialdehyde dehydrogenase (malonic semialdehyde), EC 1.2.1.27
   CoA + Malonate semialdehyde + NAD+ → Acetyl-CoA + CO2 + NADH  (cytosol)
   Genes: WP_034798889.1

Membrane bioenergetics
1. NADH dehydrogenase  Menaquinone 7  no proton
   H+ + NADH + Menaquinone 7 → NAD+ + Menaquinol 7  (cytosol)
   Genes: WP_051601060.1
2. Nitrate reductase
   2 H+ [cytosol] + Nitrate [cytosol] + Menaquinol 7 [cytosol] → H2O [cytosol] + Nitrite [cytosol] + 2 H+ [extracellular space] + Menaquinone 7 [cytosol]

Other
1. Ammomnium proton dissociation
   H+ + Ammonia ⇌ Ammonium  (cytosol)
   Genes: none (spontaneous)

Biomass and maintenance functions
1. Nucleoside-triphosphatase (ATP), EC 3.6.4.9
   ATP + H2O → ADP + H+ + Phosphate  (cytosol)
   Genes: WP_034796512.1 or WP_081811389.1
2. ATP maintenance requirement, EC 3.6.1.15, 3.6.1.3, 3.6.1.5
   ATP + H2O → ADP + H+ + Phosphate  (cytosol)
   Genes: none (spontaneous)

Gluconeogenesis
1. Pyruvate dehydrogenase (lipoamide), EC 1.2.4.1
   H+ + Pyruvate + Lipoamide → CO2 + S-Acetyldihydrolipoamide  (cytosol)
   Genes: WP_034798717.1
2. Pyruvate dehydrogenase (dihydrolipoamide) reversible, EC 2.3.1.12
   CoA + S-Acetyldihydrolipoamide ⇌ Acetyl-CoA + Dihydrolipoamide  (cytosol)

Respiration
1. Polyphosphate kinase
   ATP + Diphosphate → ADP + Inorganic triphosphate  (cytosol)
   Genes: WP_034789604.1 or WP_081811150.1
2. Polyphosphate kinase
   ATP + Phosphate → ADP + Diphosphate  (cytosol)
   Genes: WP_034789604.1

Nucleotides and nucleic acids
1. Phosphoribosylformylglycinamidine synthase, EC 6.3.5.3
   ATP + N2-Formyl-N1-(5-phospho-D-ribosyl)glycinamide + L-Glutamine + H2O → ADP + 2-(Formamido)-N1-(5-phospho-D-ribosyl)acetamidine + L-Glutamate + 2 H+ + Phosphate  (cytosol)
   Genes: WP_034789568.1 and WP_034789580.1 and WP_034794105.1

Vitamin B6 metabolism
1. Pyridoxine oxidase, EC 1.4.3.5
   O2 + Pyridoxine → Hydrogen peroxide + Pyridoxal  (cytosol)
   Genes: WP_034790915.1

Pyridoxine Metabolism
1. Pyridoxal oxidase, EC 1.4.3.5
   2 Hydrogen peroxide + Pyridoxamine → 2 H2O + Ammonium + 0.5 O2 + Pyridoxal  (cytosol)
   Genes: WP_034790915.1

Secondary transporters
1. D sorbitol transport in via proton symport
   H+ [extracellular space] + D-Sorbitol [extracellular space] → H+ [cytosol] + D-Sorbitol [cytosol]
   Genes: WP_081811159.1

Cofactor Metabolism
1. SHCHCS
   Isochorismate + Succinic semialdehyde → 2-Succinyl-6-hydroxy-2,4-cyclohexadiene-1-carboxylate + Pyruvate  (cytosol)

Oxidoreduction of electron transfer metabolites
1. Succinyl-coA reductase (NADPH), EC 1.2.1.76
   H+ + NADPH + Succinyl-CoA ⇌ CoA + NADP+ + Succinic semialdehyde  (cytosol)
   Genes: WP_034797703.1

FUM transport
1. Succinate:fumarate antiporter
   Succinate [cytosol] + Fumarate [extracellular space] ⇌ Fumarate [cytosol] + Succinate [extracellular space]

SUC transport
1. Sucrose transport in via ABC transport
   ATP [cytosol] + H2O [cytosol] + Sucrose [extracellular space] → ADP [cytosol] + H+ [cytosol] + Phosphate [cytosol] + Sucrose [cytosol]

Cofactor and Prosthetic Group Metabolism
1. Hydrogen peroxide reductase (thioredoxin), EC 1.11.1.16
   Hydrogen peroxide + Reduced thioredoxin → 2 H2O + Oxidized thioredoxin  (cytosol)
   Genes: (WP_034790016.1 and WP_034794154.1) or (WP_034794154.1 and WP_034796135.1)

Tryptophan metabolism
1. Tryptophan transaminase, EC 2.6.1.27
   2-Oxoglutarate + L-Tryptophan ⇌ L-Glutamate + Indolepyruvate  (cytosol)
   Genes: WP_034798818.1 or WP_081811163.1